# Pantothenate and CoA biosynthesis - Opacimonas immobilis
KEGG pathway oim00770
Organism: Opacimonas immobilis (Prokaryotes > Bacteria > other Gammaproteobacteria > Opacimonas)
Genes are placed on KEGG's reference pathway by orthology. The organism may not use every step.
Only part of this genome's gene assignments is listed here.
Class: Metabolism > Metabolism of cofactors and vitamins

Reactions
  3-Methyl-2-oxobutanoic acid => 2-Dehydropantoate. 5,10-Methylenetetrahydrofolate + 3-Methyl-2-oxobutanoic acid + H2O <=> Tetrahydrofolate + 2-Dehydropantoate (R01226, EC 2.1.2.11). Catalysed by 3-methyl-2-oxobutanoate hydroxymethyltransferase: panB (ACM613_04405).
  Pantetheine 4'-phosphate <=> Dephospho-CoA. ATP + Pantetheine 4'-phosphate <=> Diphosphate + Dephospho-CoA (R03035, EC 2.7.7.3). Catalysed by pantetheine-phosphate adenylyltransferase: coaD (ACM613_03540).
  L-Aspartate => beta-Alanine. L-Aspartate <=> beta-Alanine + CO2 (R00489, EC 4.1.1.11). Catalysed by aspartate 1-decarboxylase: panP (ACM613_04395).
  (R)-Pantoate + beta-Alanine => Pantothenate. ATP + (R)-Pantoate + beta-Alanine <=> AMP + Diphosphate + Pantothenate (R02473, EC 6.3.2.1). Catalysed by pantoate--beta-alanine ligase: panC (ACM613_04400).
  Dephospho-CoA => CoA. ATP + Dephospho-CoA <=> ADP + CoA (R00130, EC 2.7.1.24). Catalysed by dephospho-CoA kinase: coaE (ACM613_05765).
  Pantetheine 4'-phosphate <=> Dephospho-CoA. Dephospho-CoA + H2O <=> Pantetheine 4'-phosphate + AMP (R03036, EC 3.6.1.9). Catalysed by nucleoside triphosphate diphosphatase: mazG (ACM613_05330).
  CoA + Apo-[acyl-carrier protein] => Acyl-carrier protein + Adenosine 3',5'-bisphosphate. CoA + Apo-[acyl-carrier protein] <=> Adenosine 3',5'-bisphosphate + Acyl-carrier protein (R01625, EC 2.7.8.7). Catalysed by holo-[acyl-carrier protein] synthase: acpS (ACM613_05315).
  Pyruvate => (S)-2-Acetolactate. (S)-2-Acetolactate + CO2 <=> 2 Pyruvate (R00226, EC 2.2.1.6). Catalysed by acetolactate synthase I/III small subunit: ilvN (ACM613_01365).
  (S)-2-Acetolactate => (R)-2,3-Dihydroxy-3-methylbutanoate. (R)-2,3-Dihydroxy-3-methylbutanoate + NADP+ <=> (S)-2-Acetolactate + NADPH + H+ (R04439, EC 1.1.1.86). Catalysed by ketol-acid reductoisomerase: ilvC (ACM613_02610).
  (R)-2,3-Dihydroxy-3-methylbutanoate => 3-Methyl-2-oxobutanoic acid. (R)-2,3-Dihydroxy-3-methylbutanoate <=> 3-Methyl-2-oxobutanoic acid + H2O (R04441, EC 4.2.1.9). Catalysed by dihydroxy-acid dehydratase: ilvD (ACM613_02590).

Modules complete in this genome
  Valine/isoleucine biosynthesis, pyruvate => valine / 2-oxobutanoate => isoleucine (M00019)
  Coenzyme A biosynthesis, pantothenate => CoA (M00120)
